One subsystem of 2497436.3 (emmamglass/ProbioticsAndWomensHealth), a genome-scale metabolic model of Enterobacter quasiroggenkampii: 11 reactions and 12 genes.
The model file names no subsystems; reactions are grouped by the subsystem or pathway that their identifiers have in BiGG, VMH, KEGG or MetaCyc, so a group may be only a fragment of its pathway.
The model names genes by KEGG entries, such as ern:BFV67_16335. These are probably homologs, not this organism's own genes.

1. (E)-4-hydroxy-3-methylbut-2-en-1-yl-diphosphate:oxidized ferredoxin, EC 1.17.7.1
   2-C-methyl-D-erythritol2-4-cyclodiphosphate + 2 H+ + 2 Reducedferredoxin <-> 1-Hydroxy-2-methyl-2-butenyl 4-diphosphate + H2O + 2 Oxidizedferredoxin  (cytosol)
   Genes: ern:BFV67_16335

2. (E)-4-hydroxy-3-methylbut-2-en-1-yl diphosphate reductase, EC 1.17.1.2
   NADH + H+ + 1-Hydroxy-2-methyl-2-butenyl 4-diphosphate -> DMAPP + H2O + NAD  (cytosol)
   Genes: sth:STH1670 or lni:CWR52_08810

3. Isopentenylpyrophosphate Isomerase, EC 5.3.3.2
   Isopentenyldiphosphate <-> DMAPP  (cytosol)
   Genes: fmr:Fuma_04616 or lni:CWR52_16750

4. (2E,6E)-farnesyl diphosphate synthetase, EC 2.5.1.1
   Isopentenyldiphosphate + DMAPP -> PPi + H+ + Geranyldiphosphate  (cytosol)
   Genes: ern:BFV67_04615

5. (2E,6E)-farnesyl diphosphate synthase, EC 2.5.1.10
   Geranyldiphosphate + Isopentenyldiphosphate -> PPi + H+ + Farnesyldiphosphate  (cytosol)
   Genes: ern:BFV67_04615

6. (2E,6E)-Farnesyl-Diphosphate:Isopentenyl-Diphosphate Farnesyltranstransferase (Adding 5 Isopentenyl Units), EC 2.5.1.90
   Farnesyldiphosphate + 5 Isopentenyldiphosphate -> Farnesylfarnesylgeraniol + 5 PPi + 5 H+  (cytosol)
   Genes: ern:BFV67_19495

7. (E)-4-hydroxy-3-methylbut-2-en-1-yl diphosphate reductase, EC 1.17.1.2
   NADPH + H+ + 1-Hydroxy-2-methyl-2-butenyl 4-diphosphate -> Isopentenyldiphosphate + H2O + NADP  (cytosol)
   Genes: sth:STH1670 or lni:CWR52_08810

8. Di-Trans,Poly-Cis-Decaprenyl-Diphosphate:Isopentenyl-Diphosphate, EC 2.5.1.31
   trans,trans,cis-Geranylgeranyl diphosphate + 7 Isopentenyldiphosphate -> 7 PPi + 7 H+ + Bactoprenyl diphosphate  (cytosol)
   Genes: lni:CWR52_08100

9. 2-C-methyl-D-erythritol 2,4-cyclodiphosphate synthase, EC 4.6.1.12
   CMP + 2-C-methyl-D-erythritol2-4-cyclodiphosphate -> 2-phospho-4--cytidine5-diphospho-2-C-methyl-D-erythritol  (cytosol)
   Genes: ern:BFV67_17485

10. Cdp-Me Kinase, EC 2.7.1.148
   4--cytidine5-diphospho-2-C-methyl-D-erythritol + ATP <-> ADP + H+ + 2-phospho-4--cytidine5-diphospho-2-C-methyl-D-erythritol  (cytosol)
   Genes: lni:CWR52_22105 or dji:CH75_14635

11. 1-Deoxy-D-xylulose-5-phosphate isomeroreductase, EC 1.1.1.267
   2-C-methyl-D-erythritol4-phosphate + NADP <-> NADPH + H+ + 1-deoxy-D-xylulose5-phosphate  (cytosol)
   Genes: lni:CWR52_08105

Subsystem: Terpenoid backbone biosynthesis